FoF1-type ATP synthase in Haematospirillum jordaniae H5569

Genome GCF_001611975.1 (Alphaproteobacteria); 9 of 12 orthologous groups present.

- AtpA, FoF1-type ATP synthase, alpha subunit (COG0056; EC 7.1.2.2): AY555_RS04825 (WP_066134133.1, 511 aa)
- AtpD, FoF1-type ATP synthase, beta subunit (COG0055; EC 7.1.2.2): AY555_RS04835 (WP_066134137.1, 473 aa)
- AtpG, FoF1-type ATP synthase, gamma subunit (COG0224; EC 7.1.2.2): AY555_RS04830 (WP_066134135.1, 297 aa)
- AtpH, FoF1-type ATP synthase, delta subunit (COG0712; EC 7.1.2.2): AY555_RS04820 (WP_066134130.1, 186 aa)
- AtpC, FoF1-type ATP synthase, epsilon subunit (COG0355; EC 7.1.2.2): AY555_RS04840 (WP_066134140.1, 133 aa)
- AtpB, FoF1-type ATP synthase, membrane subunit a (COG0356; EC 7.1.2.2): AY555_RS04660 (WP_066134070.1, 244 aa)
- AtpF, FoF1-type ATP synthase, membrane subunit b or b' (COG0711; EC 7.1.2.2): AY555_RS04670 (WP_066134072.1, 163 aa), AY555_RS04675 (WP_066134075.1, 176 aa)
- AtpE, FoF1-type ATP synthase, membrane subunit c/Archaeal/vacuolar-type H+-ATPase, subunit K (COG0636; EC 7.1.2.2): AY555_RS04665 (WP_066136568.1, 75 aa)
- AtpZ, FoF1-type ATP synthase AtpZ/Atp1/AtpQ subunit, putative Ca2+/Mg2+ transporter (COG5336; EC 7.1.2.2): AY555_RS04655 (WP_245176959.1, 159 aa)
Not found in this genome: AtpI (COG3312), Atp1 (COG5756), AtpR (COG5757)
